A KEGG organism pathway
Organism: Flavobacterium faecale (Prokaryotes > Bacteria > Bacteroidota > Flavobacterium)
Genes are placed on KEGG's reference pathway by orthology. The organism may not use every step.

[Reaction sequence 1 (genes listed for only part of it)]
(1) UDP-N-acetyl-alpha-D-glucosamine => UDP-3-O-(3-hydroxytetradecanoyl)-N-acetylglucosamine. (3R)-3-Hydroxytetradecanoyl-[acyl-carrier protein] + UDP-N-acetyl-alpha-D-glucosamine <=> Acyl-carrier protein + UDP-3-O-(3-hydroxytetradecanoyl)-N-acetylglucosamine (R04567, EC 2.3.1.129). Catalysed by UDP-N-acetylglucosamine acyltransferase: FFWV33_13750.
(2) UDP-3-O-(3-hydroxytetradecanoyl)-N-acetylglucosamine => UDP-3-O-(3-hydroxytetradecanoyl)-D-glucosamine. UDP-3-O-(3-hydroxytetradecanoyl)-N-acetylglucosamine + H2O <=> UDP-3-O-(3-hydroxytetradecanoyl)-D-glucosamine + Acetate (R04587, EC 3.5.1.108). Catalysed by UDP-3-O-[3-hydroxymyristoyl] N-acetylglucosamine deacetylase / 3-hydroxyacyl-[acyl-carrier-protein] dehydratase: FFWV33_13745.
(3) UDP-3-O-(3-hydroxytetradecanoyl)-D-glucosamine => UDP-2,3-bis(3-hydroxytetradecanoyl)glucosamine. UDP-3-O-(3-hydroxytetradecanoyl)-D-glucosamine + (3R)-3-Hydroxytetradecanoyl-[acyl-carrier protein] <=> UDP-2,3-bis(3-hydroxytetradecanoyl)glucosamine + Acyl-carrier protein (R04550, EC 2.3.1.191). Catalysed by UDP-3-O-[3-hydroxymyristoyl] glucosamine N-acyltransferase: FFWV33_13740, FFWV33_13760, FFWV33_13150.
(4) UDP-2,3-bis(3-hydroxytetradecanoyl)glucosamine => Lipid X. UDP-2,3-bis(3-hydroxytetradecanoyl)glucosamine + H2O <=> UMP + Lipid X (R04549, EC 3.6.1.54). Catalysed by UDP-2,3-diacylglucosamine hydrolase: FFWV33_05840.
(5) UDP-2,3-bis(3-hydroxytetradecanoyl)glucosamine + Lipid X => Lipid A disaccharide. UDP-2,3-bis(3-hydroxytetradecanoyl)glucosamine + Lipid X <=> UDP + Lipid A disaccharide (R04606, EC 2.4.1.182). Catalysed by lipid-A-disaccharide synthase: FFWV33_06545.
(6) Lipid A disaccharide => 2,3,2'3'-Tetrakis(3-hydroxytetradecanoyl)-D-glucosaminyl-1,6-beta-D-glucosamine 1,4'-bisphosphate. ATP + Lipid A disaccharide <=> ADP + 2,3,2'3'-Tetrakis(3-hydroxytetradecanoyl)-D-glucosaminyl-1,6-beta-D-glucosamine 1,4'-bisphosphate (R04657, EC 2.7.1.130). Catalysed by tetraacyldisaccharide 4'-kinase: FFWV33_08345.
(7) 2,3,2'3'-Tetrakis(3-hydroxytetradecanoyl)-D-glucosaminyl-1,6-beta-D-glucosamine 1,4'-bisphosphate => 3-Deoxy-D-manno-octulosonyl-lipid IV(A). 2,3,2'3'-Tetrakis(3-hydroxytetradecanoyl)-D-glucosaminyl-1,6-beta-D-glucosamine 1,4'-bisphosphate + CMP-3-deoxy-D-manno-octulosonate <=> 3-Deoxy-D-manno-octulosonyl-lipid IV(A) + CMP (R04658, EC 2.4.99.12). Catalysed by 3-deoxy-D-manno-octulosonic-acid transferase: FFWV33_01435.
(8) 3-Deoxy-D-manno-octulosonyl-lipid IV(A) => KDO2-lipid IVA. 3-Deoxy-D-manno-octulosonyl-lipid IV(A) + CMP-3-deoxy-D-manno-octulosonate <=> KDO2-lipid IVA + CMP (R05074, EC 2.4.99.13). Catalysed by 3-deoxy-D-manno-octulosonic-acid transferase: FFWV33_01435.
(9) KDO2-lipid IVA => Lauroyl-KDO2-lipid IV(A). Dodecanoyl-[acyl-carrier protein] + KDO2-lipid IVA <=> Lauroyl-KDO2-lipid IV(A) + Acyl-carrier protein (R05146, EC 2.3.1.241). Catalysed by Kdo2-lipid IVA lauroyltransferase/acyltransferase: FFWV33_13240.
(10) Lauroyl-KDO2-lipid IV(A) => KDO2-lipid A. Reaction R05075. No gene is listed for this step.

[Further reactions]
- 4'-Dephosphorylated 1-PEtN-KDO-lipid A => H. pylori KDO-lipid A. 4'-Dephosphorylated 1-PEtN-KDO-lipid A + H2O <=> H. pylori KDO-lipid A + (R)-3-(Tetradecanoyloxy)hexadecanoic acid (R12204, EC 3.1.1.-). Catalysed by lipid A 3-O-deacylase: FFWV33_05720.
- KDO2-lipid A => 3'-O-Deacylated KDO2-lipid A. KDO2-lipid A + H2O <=> 3'-O-Deacylated KDO2-lipid A + (R)-3-(Tetradecanoyloxy)tetradecanoic acid (R12196, EC 3.1.1.-). Catalysed by lipid A 3-O-deacylase: FFWV33_05720.
- D-Arabinose 5-phosphate => 3-Deoxy-D-manno-octulosonate 8-phosphate. 3-Deoxy-D-manno-octulosonate 8-phosphate + Orthophosphate <=> Phosphoenolpyruvate + D-Arabinose 5-phosphate + H2O (R03254, EC 2.5.1.55). Catalysed by 2-dehydro-3-deoxyphosphooctonate aldolase (KDO 8-P synthase): FFWV33_12915.
- 3-Deoxy-D-manno-octulosonate 8-phosphate => 3-Deoxy-D-manno-octulosonate. 3-Deoxy-D-manno-octulosonate 8-phosphate + H2O <=> 3-Deoxy-D-manno-octulosonate + Orthophosphate (R03350, EC 3.1.3.45). Catalysed by 3-deoxy-D-manno-octulosonate 8-phosphate phosphatase (KDO 8-P phosphatase): FFWV33_11195.
- 3-Deoxy-D-manno-octulosonate => CMP-3-deoxy-D-manno-octulosonate. CTP + 3-Deoxy-D-manno-octulosonate <=> Diphosphate + CMP-3-deoxy-D-manno-octulosonate (R03351, EC 2.7.7.38). Catalysed by 3-deoxy-manno-octulosonate cytidylyltransferase (CMP-KDO synthetase): FFWV33_14090.
- Octadecanoyl-[acyl-carrier protein] + H. pylori KDO2-lipid IVA <=> Stearoyl-KDO2-lipid IVA + Acyl-carrier protein (R12193, EC 2.3.1.-). Catalysed by Kdo2-lipid IVA lauroyltransferase/acyltransferase: FFWV33_13240.
- D-Arabinose 5-phosphate <=> D-Ribulose 5-phosphate (R01530, EC 5.3.1.13). Catalysed by arabinose-5-phosphate isomerase: FFWV33_08040.
- 3-Deoxy-D-manno-octulosonyl-lipid IV(A) + CMP-3-deoxy-D-manno-octulosonate <=> Di[3-deoxy-D-manno-octulosonyl]-lipid IV(A) + CMP (R06285, EC 2.4.99.13). Catalysed by 3-deoxy-D-manno-octulosonic-acid transferase: FFWV33_01435.

[Other genes on the map]
- FFWV33_18980: hypothetical protein [K02843; EC 2.4.99.24]
- FFWV33_05865: ADP-heptose--LPS heptosyltransferase [K02849; EC 2.4.99.25]

Name of this pathway: Lipopolysaccharide biosynthesis - Flavobacterium faecale
KEGG pathway ffa00540
Class: Metabolism > Glycan biosynthesis and metabolism
